# Base excision repair - Geobacter anodireducens
KEGG pathway gao03410
Organism: Geobacter anodireducens (Prokaryotes > Bacteria > Thermodesulfobacteriota > Geobacter)
Genes are placed on KEGG's reference pathway by orthology. The organism may not use every step.
Only part of this genome's gene assignments is listed here.
Class: Genetic Information Processing > Replication and repair

[Genes]
A2G06_09295: exodeoxyribonuclease III [K01142; EC 3.1.11.2]
A2G06_02830: deoxyribonuclease IV [K01151; EC 3.1.21.2]
A2G06_02985: DNA-3-methyladenine glycosylase [K01246; EC 3.2.2.20]
A2G06_08935: endonuclease III [K03575; EC 3.2.2.31]
A2G06_11790: DNA-formamidopyrimidine glycosylase [K10563; EC 3.2.2.23, 4.2.99.18]
A2G06_09750: endonuclease III [K10773; EC 3.2.2.-, 4.2.99.18]
A2G06_11165: uracil-DNA glycosylase [K21929; EC 3.2.2.27]
